Organism: Vespula germanica. Proteins placed by automatic annotation (unreviewed entries).

Sub-pathway: L-homocysteine from S-adenosyl-L-homocysteine
Step 1 of 1: adenosylhomocysteinase (EC 3.13.2.1). Genes: HZH68_015488 (A0A834J696), HZH68_007457 (A0A834K934)
  S-adenosyl-L-homocysteine + H2O = L-homocysteine + adenosine [RHEA:21708]

Pathway: L-homocysteine biosynthesis (amino-acid biosynthesis) in Vespula germanica.
